AGORA2 Lactobacillus pobuzihii E100301 KCTC 13174: genome-scale metabolic model of Lactobacillus pobuzihii E100301 KCTC 13174 (version 2.01)
AGORA2 reconstructs the metabolism of human-associated microbes: drafts from KBase/ModelSEED refined with the DEMETER pipeline (Heinken et al. 2023, PMID 36658342).

The model has 1055 reactions, 961 metabolites and 639 genes. Metabolites by compartment: cytoplasm 834, extracellular 127.
Reactions are grouped by the subsystem they have in other AGORA2 strains.

Subsystems (reactions, genes):
- Glycerophospholipid metabolism: 156, 21
- Transport, extracellular: 139, 130
- Exchange/demand reaction: 138, 115
- Fatty acid synthesis: 111, 16
- Nucleotide interconversion: 54, 30
- Cell wall biosynthesis: 47, 22
- Glycolysis/gluconeogenesis: 31, 37
- Pyrimidine synthesis: 23, 13
- Pyruvate metabolism: 20, 29
- Pentose phosphate pathway: 20, 21
- Methionine and cysteine metabolism: 19, 15
- Ubiquinone and other terpenoid-quinone biosynthesis: 19, 7
- Peptide metabolism: 18, 3
- Starch and sucrose metabolism: 13, 6
- Galactose metabolism: 12, 16
- Folate metabolism: 12, 8
- Aminosugar metabolism: 11, 13
- Terpenoid backbone biosynthesis: 11, 2
- Arginine and proline metabolism: 10, 10
- Valine, leucine, and isoleucine metabolism: 10, 8
- Glyoxylate and dicarboxylate metabolism: 10, 7
- Butanoate metabolism: 9, 14
- Glycine, serine, alanine, and threonine metabolism: 9, 8
- Fructose and mannose metabolism: 9, 8
- Fatty acid oxidation: 8, 5
- CoA synthesis: 8, 6
- Vitamin B6 metabolism: 8, 3
- Alanine and aspartate metabolism: 7, 9
- Respiration: 7, 10
- Citric acid cycle: 7, 10
- Pentose and glucuronate interconversions: 6, 10
- Vitamin B12 metabolism: 6, 0
- Pyrimidine catabolism: 6, 5
- Thiamine metabolism: 6, 9
- NAD metabolism: 6, 4
- Propanoate metabolism: 5, 8
- Glutathione metabolism: 5, 5
- Purine catabolism: 4, 7
- Urea cycle: 4, 5
- Nucleotide salvage pathway: 4, 4
- Lysine metabolism: 4, 3
- Cholesterol metabolism: 4, 3
- Squalene and cholesterol synthesis: 4, 4
- Vitamin B2 metabolism: 4, 5
- Purine synthesis: 3, 2
- Glutamate metabolism: 3, 3
- Inositol phosphate metabolism: 3, 1
- ROS detoxification: 2, 3
- Aminobenzoate degradation: 1, 1
- Methane metabolism: 1, 1
- Tryptophan metabolism: 1, 1
- Biotin metabolism: 1, 3
- Heme synthesis: 1, 1
- Drug metabolism: 1, 2
- Heparan sulfate degradation: 1, 2
- Lipopolysaccharide biosynthesis: 1, 1
- tRNA Charging: 1, 1
- Oxidative phosphorylation: 1, 1
- Lipoate metabolism: 1, 2
- Phenylalanine metabolism: 1, 1
- Naphthalene degradation: 1, 1
- Plant polysaccharide degradation: 1, 2
- Nucleotide sugar metabolism: 1, 1
- Others: 1, 1
- Sulfur metabolism: 1, 2
- Tyrosine metabolism: 1, 4
- Unassigned: 1, 1
- Reactions with no subsystem: 1, 0